Organism: Thermodesulfobacterium geofontis OPF15, genome GCF_000215975.1 (Thermodesulfobacteriota); 14 of 27 orthologous groups of one pathway present.

- FimT, Type IV pilus assembly protein FimT or FimU (COG4970): TOPB45_RS00035 (WP_013908823.1, 164 aa)
- GspD, Type II/type III secretion systems/type IV pilus secretin GspD/PulD/PilQ/YscC/InvG/EscC/HrcC,GspD/ SctC family (COG1450): TOPB45_RS04755 (WP_041430337.1, 527 aa)
- GspE, Type II secretion system/type IV pilus assembly ATPase GspE/PulE/PilB (COG2804): TOPB45_RS04725 (WP_013909711.1, 546 aa), TOPB45_RS07255 (WP_144011500.1, 675 aa)
- GspF, Type II secretion system/type IV pilus membrane platform protein GspF/PulF/PilC (COG1459): TOPB45_RS04335 (WP_013909635.1, 403 aa), TOPB45_RS04730 (WP_013909712.1, 401 aa)
- GspL, Type II secretion system/type IV pilus alignment protein GspL/PulL/PilM (COG4972): TOPB45_RS02950 (WP_013909367.1, 351 aa)
- GspM, Type II secretion system/type IV pilus alignment protein GspM/PulM/PilN (COG3166): TOPB45_RS06250 (WP_013909994.1, 179 aa)
- GspO, Type II secretion system/type IV prepilin peptidase GspO/PulO/PilD (COG1989): TOPB45_RS00055 (WP_013908827.1, 253 aa)
- GspO, Type II secretion system/type IV prepilin peptidase GspO/PulO/PilD (COG2165): TOPB45_RS00040 (WP_013908824.1, 112 aa), TOPB45_RS04765 (WP_013909720.1, 280 aa), TOPB45_RS04770 (WP_013909721.1, 190 aa)
- ComE, Type II secretion system/DNA uptake membrane channel ComE/HofQ (COG4796): TOPB45_RS06265 (WP_013909997.1, 653 aa)
- PilO, Type II secretion system/type IV pilus alignment protein PilO (COG3167): TOPB45_RS06255 (WP_013909995.1, 212 aa)
- PilA, Type IV pilus major pilin PilA (COG4969): TOPB45_RS04370 (WP_013909642.1, 124 aa)
- PilF, Type IV pilus assembly pilotin PilF, contains TPR repeats (COG3063): TOPB45_RS02615 (WP_013909304.1, 147 aa), TOPB45_RS06965 (WP_013910128.1, 528 aa), TOPB45_RS08475 (WP_013909023.1, 252 aa)
- PilT, Type IV pilus retraction ATPase PilT/PilU (COG2805): TOPB45_RS07775 (WP_013910288.1, 387 aa), TOPB45_RS07780 (WP_013910289.1, 363 aa)
- PilW, Type IV pilus minor pilin/pseudopilin PilW (COG4966): TOPB45_RS00045 (WP_013908825.1, 292 aa)
Not found in this genome: EpsS (COG6003), GspC (COG3031), GspN (COG6001), GspS (COG6002), PulJ (COG4795), FimV (COG3170), PilE (COG4968), PilJ (COG6004), PilV (COG4967), PilX (COG4726), PilY1 (COG3419), PilX2 (COG6006), PilY2 (COG6005)

Pathway or system: Type II secretion/Type IV pili.
